Ligand: HBEGF
Organism: Ovis aries

Receptors in cell-cell communication lists:
1. CD44: listed by ConnectomeDB2025; inferred from the human pair; PMID 7532176
2. CD9: listed by ConnectomeDB2025; inferred from the human pair; PMID 11735113
3. EGFR: listed by ConnectomeDB2025; inferred from the human pair; PMID 11228164, 12725245, 9135143
4. ERBB2: listed by ConnectomeDB2025; inferred from the human pair; PMID 12958167
5. ERBB3: listed by ConnectomeDB2025; inferred from the human pair; PMID 8626392
6. ERBB4: listed by ConnectomeDB2025; inferred from the human pair; PMID 9135143